# Lipid metabolism > lipid degradation > fatty acid degradation > core beta-oxidation > acyl CoA oxidase (ACX)

Organism: Chara braunii
Source: MapMan bin assignment (PLAZA 5.0)

Genes assigned to this bin (2):
- CBR_g12338
- CBR_g4340

Identifier: 5.7.3.2.1
Parent bin: Lipid metabolism > lipid degradation > fatty acid degradation > core beta-oxidation
